Fatty acid biosynthesis - Mycolicibacterium anyangense
KEGG pathway many00061
Organism: Mycolicibacterium anyangense (Prokaryotes > Bacteria > Actinomycetota > Mycolicibacterium)
Genes are placed on KEGG's reference pathway by orthology. The organism may not use every step.
Class: Metabolism > Lipid metabolism

Fatty acid biosynthesis, elongation (module M00083, complete in this genome):
1) Acetyl-[acyl-carrier protein] + Malonyl-[acyl-carrier protein] => Acetoacetyl-[acp]. Acetyl-[acyl-carrier protein] + Malonyl-[acyl-carrier protein] <=> Acetoacetyl-[acp] + CO2 + Acyl-carrier protein (R04355, EC 2.3.1.-). Catalysed by fatty acid synthase, bacteria type: MANY_21770.
2) Acetoacetyl-[acp] <=> (3R)-3-Hydroxybutanoyl-[acyl-carrier protein]. (3R)-3-Hydroxybutanoyl-[acyl-carrier protein] + NADP+ <=> Acetoacetyl-[acp] + NADPH + H+ (R04533, EC 1.1.1.100, 2.3.1.-). Catalysed by 3-oxoacyl-[acyl-carrier protein] reductase: MANY_01780, fabG_1 (MANY_04610), fabG_2 (MANY_08930), fabG_4 (MANY_26340), MANY_26920, MANY_30090, fabG_5 (MANY_30820), MANY_34750, fabG_8 (MANY_39160), MANY_40110, MANY_40960, MANY_41180, fabG4 (MANY_43960), MANY_45410, MANY_32900; fatty acid synthase, bacteria type: MANY_21770.
3) (3R)-3-Hydroxybutanoyl-[acyl-carrier protein] <=> But-2-enoyl-[acyl-carrier protein]. (3R)-3-Hydroxybutanoyl-[acyl-carrier protein] <=> But-2-enoyl-[acyl-carrier protein] + H2O (R04428, EC 2.3.1.-). Catalysed by fatty acid synthase, bacteria type: MANY_21770.
4) But-2-enoyl-[acyl-carrier protein] <=> Butyryl-[acp]. Butyryl-[acp] + NAD+ <=> But-2-enoyl-[acyl-carrier protein] + NADH + H+ (R04429, EC 1.3.1.9, 2.3.1.-). Catalysed by enoyl-[acyl-carrier protein] reductase II: MANY_13420; fatty acid synthase, bacteria type: MANY_21770.
5) Butyryl-[acp] + Malonyl-[acyl-carrier protein] => 3-Oxohexanoyl-[acp]. Butyryl-[acp] + Malonyl-[acyl-carrier protein] <=> 3-Oxohexanoyl-[acp] + CO2 + Acyl-carrier protein (R04952, EC 2.3.1.-). Catalysed by fatty acid synthase, bacteria type: MANY_21770.
6) 3-Oxohexanoyl-[acp] <=> (3R)-3-Hydroxyhexanoyl-[acyl-carrier protein]. (3R)-3-Hydroxyhexanoyl-[acyl-carrier protein] + NADP+ <=> 3-Oxohexanoyl-[acp] + NADPH + H+ (R04953, EC 1.1.1.100, 2.3.1.-). Catalysed by 3-oxoacyl-[acyl-carrier protein] reductase: MANY_01780, fabG_1, fabG_2, fabG_4, MANY_26920, MANY_30090, fabG_5, MANY_34750, fabG_8, MANY_40110, MANY_40960, MANY_41180, fabG4, MANY_45410, MANY_32900; fatty acid synthase, bacteria type: MANY_21770.
7) (3R)-3-Hydroxyhexanoyl-[acyl-carrier protein] <=> trans-Hex-2-enoyl-[acp]. (3R)-3-Hydroxyhexanoyl-[acyl-carrier protein] <=> trans-Hex-2-enoyl-[acp] + H2O (R04954, EC 2.3.1.-). Catalysed by fatty acid synthase, bacteria type: MANY_21770.
8) trans-Hex-2-enoyl-[acp] <=> Hexanoyl-[acp]. Hexanoyl-[acp] + NAD+ <=> trans-Hex-2-enoyl-[acp] + NADH + H+ (R04955, EC 1.3.1.9, 2.3.1.-). Catalysed by enoyl-[acyl-carrier protein] reductase II: MANY_13420; fatty acid synthase, bacteria type: MANY_21770.
9) Hexanoyl-[acp] + Malonyl-[acyl-carrier protein] => 3-Oxooctanoyl-[acp]. Hexanoyl-[acp] + Malonyl-[acyl-carrier protein] <=> 3-Oxooctanoyl-[acp] + CO2 + Acyl-carrier protein (R04957, EC 2.3.1.-). Catalysed by fatty acid synthase, bacteria type: MANY_21770.
10) 3-Oxooctanoyl-[acp] <=> (3R)-3-Hydroxyoctanoyl-[acyl-carrier protein]. (3R)-3-Hydroxyoctanoyl-[acyl-carrier protein] + NADP+ <=> 3-Oxooctanoyl-[acp] + NADPH + H+ (R04536, EC 1.1.1.100, 2.3.1.-). Catalysed by 3-oxoacyl-[acyl-carrier protein] reductase: MANY_01780, fabG_1, fabG_2, fabG_4, MANY_26920, MANY_30090, fabG_5, MANY_34750, fabG_8, MANY_40110, MANY_40960, MANY_41180, fabG4, MANY_45410, MANY_32900; fatty acid synthase, bacteria type: MANY_21770.
11) (3R)-3-Hydroxyoctanoyl-[acyl-carrier protein] <=> trans-Oct-2-enoyl-[acp]. (3R)-3-Hydroxyoctanoyl-[acyl-carrier protein] <=> trans-Oct-2-enoyl-[acp] + H2O (R04537, EC 2.3.1.-). Catalysed by fatty acid synthase, bacteria type: MANY_21770.
12) trans-Oct-2-enoyl-[acp] <=> Octanoyl-[acp]. Octanoyl-[acp] + NAD+ <=> trans-Oct-2-enoyl-[acp] + NADH + H+ (R04958, EC 1.3.1.9, 2.3.1.-). Catalysed by enoyl-[acyl-carrier protein] reductase II: MANY_13420; fatty acid synthase, bacteria type: MANY_21770.
13) Octanoyl-[acp] + Malonyl-[acyl-carrier protein] => 3-Oxodecanoyl-[acp]. Octanoyl-[acp] + Malonyl-[acyl-carrier protein] <=> 3-Oxodecanoyl-[acp] + CO2 + Acyl-carrier protein (R04960, EC 2.3.1.-). Catalysed by fatty acid synthase, bacteria type: MANY_21770.
14) 3-Oxodecanoyl-[acp] <=> (3R)-3-Hydroxydecanoyl-[acyl-carrier protein]. (3R)-3-Hydroxydecanoyl-[acyl-carrier protein] + NADP+ <=> 3-Oxodecanoyl-[acp] + NADPH (R04534, EC 1.1.1.100, 2.3.1.-). Catalysed by 3-oxoacyl-[acyl-carrier protein] reductase: MANY_01780, fabG_1, fabG_2, fabG_4, MANY_26920, MANY_30090, fabG_5, MANY_34750, fabG_8, MANY_40110, MANY_40960, MANY_41180, fabG4, MANY_45410, MANY_32900; fatty acid synthase, bacteria type: MANY_21770.
15) (3R)-3-Hydroxydecanoyl-[acyl-carrier protein] <=> trans-Dec-2-enoyl-[acp]. (3R)-3-Hydroxydecanoyl-[acyl-carrier protein] <=> trans-Dec-2-enoyl-[acp] + H2O (R04535, EC 2.3.1.-). Catalysed by fatty acid synthase, bacteria type: MANY_21770.
16) trans-Dec-2-enoyl-[acp] <=> Decanoyl-[acp]. Decanoyl-[acp] + NAD+ <=> trans-Dec-2-enoyl-[acp] + NADH + H+ (R04961, EC 1.3.1.9, 2.3.1.-). Catalysed by enoyl-[acyl-carrier protein] reductase II: MANY_13420; fatty acid synthase, bacteria type: MANY_21770.
17) Decanoyl-[acp] + Malonyl-[acyl-carrier protein] => 3-Oxododecanoyl-[acp]. Decanoyl-[acp] + Malonyl-[acyl-carrier protein] <=> 3-Oxododecanoyl-[acp] + CO2 + Acyl-carrier protein (R04963, EC 2.3.1.-). Catalysed by fatty acid synthase, bacteria type: MANY_21770.
18) 3-Oxododecanoyl-[acp] <=> (3R)-3-Hydroxydodecanoyl-[acyl-carrier protein]. (3R)-3-Hydroxydodecanoyl-[acyl-carrier protein] + NADP+ <=> 3-Oxododecanoyl-[acp] + NADPH + H+ (R04964, EC 1.1.1.100, 2.3.1.-). Catalysed by 3-oxoacyl-[acyl-carrier protein] reductase: MANY_01780, fabG_1, fabG_2, fabG_4, MANY_26920, MANY_30090, fabG_5, MANY_34750, fabG_8, MANY_40110, MANY_40960, MANY_41180, fabG4, MANY_45410, MANY_32900; fatty acid synthase, bacteria type: MANY_21770.
19) (3R)-3-Hydroxydodecanoyl-[acyl-carrier protein] <=> trans-Dodec-2-enoyl-[acp]. (3R)-3-Hydroxydodecanoyl-[acyl-carrier protein] <=> trans-Dodec-2-enoyl-[acp] + H2O (R04965, EC 2.3.1.-). Catalysed by fatty acid synthase, bacteria type: MANY_21770.
20) trans-Dodec-2-enoyl-[acp] <=> Dodecanoyl-[acyl-carrier protein]. Dodecanoyl-[acyl-carrier protein] + NAD+ <=> trans-Dodec-2-enoyl-[acp] + NADH + H+ (R04724, EC 1.3.1.9, 2.3.1.-). Catalysed by enoyl-[acyl-carrier protein] reductase II: MANY_13420; fatty acid synthase, bacteria type: MANY_21770.
21) Dodecanoyl-[acyl-carrier protein] + Malonyl-[acyl-carrier protein] => 3-Oxotetradecanoyl-[acp]. Dodecanoyl-[acyl-carrier protein] + Malonyl-[acyl-carrier protein] <=> 3-Oxotetradecanoyl-[acp] + CO2 + Acyl-carrier protein (R04726, EC 2.3.1.-). Catalysed by fatty acid synthase, bacteria type: MANY_21770.
22) 3-Oxotetradecanoyl-[acp] <=> (3R)-3-Hydroxytetradecanoyl-[acyl-carrier protein]. (3R)-3-Hydroxytetradecanoyl-[acyl-carrier protein] + NADP+ <=> 3-Oxotetradecanoyl-[acp] + NADPH + H+ (R04566, EC 1.1.1.100, 2.3.1.-). Catalysed by 3-oxoacyl-[acyl-carrier protein] reductase: MANY_01780, fabG_1, fabG_2, fabG_4, MANY_26920, MANY_30090, fabG_5, MANY_34750, fabG_8, MANY_40110, MANY_40960, MANY_41180, fabG4, MANY_45410, MANY_32900; fatty acid synthase, bacteria type: MANY_21770.
23) (3R)-3-Hydroxytetradecanoyl-[acyl-carrier protein] <=> trans-Tetradec-2-enoyl-[acp]. (3R)-3-Hydroxytetradecanoyl-[acyl-carrier protein] <=> trans-Tetradec-2-enoyl-[acp] + H2O (R04568, EC 2.3.1.-). Catalysed by fatty acid synthase, bacteria type: MANY_21770.
24) trans-Tetradec-2-enoyl-[acp] <=> Tetradecanoyl-[acp]. Tetradecanoyl-[acp] + NAD+ <=> trans-Tetradec-2-enoyl-[acp] + NADH + H+ (R04966, EC 1.3.1.9, 2.3.1.-). Catalysed by enoyl-[acyl-carrier protein] reductase II: MANY_13420; fatty acid synthase, bacteria type: MANY_21770.
25) Tetradecanoyl-[acp] + Malonyl-[acyl-carrier protein] => 3-Oxohexadecanoyl-[acp]. Tetradecanoyl-[acp] + Malonyl-[acyl-carrier protein] <=> 3-Oxohexadecanoyl-[acp] + CO2 + Acyl-carrier protein (R04968, EC 2.3.1.-). Catalysed by fatty acid synthase, bacteria type: MANY_21770.
26) 3-Oxohexadecanoyl-[acp] <=> (3R)-3-Hydroxypalmitoyl-[acyl-carrier protein]. (3R)-3-Hydroxypalmitoyl-[acyl-carrier protein] + NADP+ <=> 3-Oxohexadecanoyl-[acp] + NADPH + H+ (R04543, EC 1.1.1.100, 2.3.1.-). Catalysed by 3-oxoacyl-[acyl-carrier protein] reductase: MANY_01780, fabG_1, fabG_2, fabG_4, MANY_26920, MANY_30090, fabG_5, MANY_34750, fabG_8, MANY_40110, MANY_40960, MANY_41180, fabG4, MANY_45410, MANY_32900; fatty acid synthase, bacteria type: MANY_21770.
27) (3R)-3-Hydroxypalmitoyl-[acyl-carrier protein] <=> trans-Hexadec-2-enoyl-[acp]. (3R)-3-Hydroxypalmitoyl-[acyl-carrier protein] <=> trans-Hexadec-2-enoyl-[acp] + H2O (R04544, EC 2.3.1.-). Catalysed by fatty acid synthase, bacteria type: MANY_21770.
28) trans-Hexadec-2-enoyl-[acp] <=> Hexadecanoyl-[acp]. Hexadecanoyl-[acp] + NAD+ <=> trans-Hexadec-2-enoyl-[acp] + NADH + H+ (R04969, EC 1.3.1.9, 2.3.1.-). Catalysed by enoyl-[acyl-carrier protein] reductase II: MANY_13420; fatty acid synthase, bacteria type: MANY_21770.

Fatty acid biosynthesis, initiation (module M00082, complete in this genome):
1) Acetyl-CoA <=> Malonyl-CoA. ATP + Acetyl-CoA + HCO3- <=> ADP + Orthophosphate + Malonyl-CoA (R00742, EC 6.4.1.2). Catalysed by acetyl-CoA carboxylase biotin carboxyl carrier protein: MANY_53200; acetyl-CoA/propionyl-CoA/long-chain acyl-CoA carboxylase, biotin carboxylase, biotin carboxyl carrier protein: MANY_52480; acetyl-CoA/propionyl-CoA carboxylase carboxyl transferase subunit: accD6 (MANY_19090).
2) Malonyl-CoA => Malonyl-[acyl-carrier protein]. Malonyl-CoA + Acyl-carrier protein <=> CoA + Malonyl-[acyl-carrier protein] (R01626, EC 2.3.1.39, 2.3.1.-). Catalysed by [acyl-carrier-protein] S-malonyltransferase: fabD (MANY_19050), fabD2 (MANY_49240); fatty acid synthase, bacteria type: MANY_21770.
3) From the substrate of step 1: Acetyl-CoA => Acetyl-[acyl-carrier protein]. Acetyl-CoA + Acyl-carrier protein <=> CoA + Acetyl-[acyl-carrier protein] (R01624, EC 2.3.1.-). Catalysed by fatty acid synthase, bacteria type: MANY_21770.
4) Acetyl-[acyl-carrier protein] + Malonyl-[acyl-carrier protein] => Acetoacetyl-[acp]. Reaction R04355 (MANY_21770), as in step 1 of module M00083.
Alternative to steps 3-4: Acetyl-CoA + Malonyl-[acyl-carrier protein] => Acetoacetyl-[acp]. Acetyl-CoA + Malonyl-[acyl-carrier protein] <=> Acetoacetyl-[acp] + CoA + CO2 (R10707, EC 2.3.1.180). Catalysed by 3-oxoacyl-[acyl-carrier-protein] synthase III: MANY_54030.

Further reactions:
Hexadecanoic acid => Palmitoyl-CoA. ATP + Hexadecanoic acid + CoA <=> AMP + Palmitoyl-CoA + Diphosphate (R01280, EC 6.2.1.3). Catalysed by long-chain-fatty-acid---CoA ligase: MANY_07620, MANY_08740, MANY_11720, fadD15 (MANY_18170), MANY_40220, MANY_54210.
3-Oxoacyl-[acyl-carrier protein] <=> (3R)-3-Hydroxyacyl-[acyl-carrier protein]. (3R)-3-Hydroxyacyl-[acyl-carrier protein] + NADP+ <=> 3-Oxoacyl-[acyl-carrier protein] + NADPH + H+ (R02767, EC 1.1.1.100). Catalysed by 3-oxoacyl-[acyl-carrier protein] reductase: MANY_01780, fabG_1, fabG_2, fabG_4, MANY_26920, MANY_30090, fabG_5, MANY_34750, fabG_8, MANY_40110, MANY_40960, MANY_41180, fabG4, MANY_45410, MANY_32900.
trans-2,3-Dehydroacyl-[acyl-carrier protein] <=> Acyl-[acyl-carrier protein]. Acyl-[acyl-carrier protein] + NAD+ <=> trans-2,3-Dehydroacyl-[acyl-carrier protein] + NADH + H+ (R01403, EC 1.3.1.9). Catalysed by enoyl-[acyl-carrier protein] reductase II: MANY_13420.
Hexadecanoyl-[acp] + Malonyl-[acyl-carrier protein] => 3-Oxostearoyl-[acp]. Hexadecanoyl-[acp] + Malonyl-[acyl-carrier protein] <=> 3-Oxostearoyl-[acp] + Acyl-carrier protein + CO2 (R07762, EC 2.3.1.-). Catalysed by fatty acid synthase, bacteria type: MANY_21770.
3-Oxostearoyl-[acp] <=> (3R)-3-Hydroxyoctadecanoyl-[acyl-carrier protein]. 3-Oxostearoyl-[acp] + NADPH + H+ <=> (3R)-3-Hydroxyoctadecanoyl-[acyl-carrier protein] + NADP+ (R07763, EC 1.1.1.100, 2.3.1.-). Catalysed by 3-oxoacyl-[acyl-carrier protein] reductase: MANY_01780, fabG_1, fabG_2, fabG_4, MANY_26920, MANY_30090, fabG_5, MANY_34750, fabG_8, MANY_40110, MANY_40960, MANY_41180, fabG4, MANY_45410, MANY_32900; fatty acid synthase, bacteria type: MANY_21770.
(3R)-3-Hydroxyoctadecanoyl-[acyl-carrier protein] <=> (2E)-Octadecenoyl-[acp]. (3R)-3-Hydroxyoctadecanoyl-[acyl-carrier protein] <=> (2E)-Octadecenoyl-[acp] + H2O (R07764, EC 2.3.1.-). Catalysed by fatty acid synthase, bacteria type: MANY_21770.
(2E)-Octadecenoyl-[acp] <=> Octadecanoyl-[acyl-carrier protein]. (2E)-Octadecenoyl-[acp] + NADH + H+ <=> Octadecanoyl-[acyl-carrier protein] + NAD+ (R07765, EC 1.3.1.9, 2.3.1.-). Catalysed by enoyl-[acyl-carrier protein] reductase II: MANY_13420; fatty acid synthase, bacteria type: MANY_21770.
Octadecanoyl-[acyl-carrier protein] => Oleoyl-[acyl-carrier protein]. Octadecanoyl-[acyl-carrier protein] + 2 Reduced ferredoxin + Oxygen + 2 H+ <=> Oleoyl-[acyl-carrier protein] + 2 Oxidized ferredoxin + 2 H2O (R03370, EC 1.14.19.2). Catalysed by acyl-[acyl-carrier protein] desaturase: MANY_16040, MANY_31030; acyl-[acyl-carrier protein] desaturase: MANY_27090.
Hexadecanoyl-[acp] => Hexadecenoyl-[acyl-carrier protein]. Hexadecanoyl-[acp] + 2 Reduced ferredoxin + Oxygen + 2 H+ <=> Hexadecenoyl-[acyl-carrier protein] + 2 Oxidized ferredoxin + 2 H2O (R08161, EC 1.14.19.2). Catalysed by acyl-[acyl-carrier protein] desaturase: MANY_16040, MANY_31030; acyl-[acyl-carrier protein] desaturase: MANY_27090.
Hexadecanoyl-[acp] => Palmitoyl-CoA. Hexadecanoyl-[acp] + CoA <=> Palmitoyl-CoA + Acyl-carrier protein (R10700, EC 2.3.1.-). Catalysed by fatty acid synthase, bacteria type: MANY_21770.
Long-chain fatty acid => Long-chain acyl-CoA. ATP + Long-chain fatty acid + CoA <=> AMP + Diphosphate + Long-chain acyl-CoA (R00390, EC 6.2.1.3). Catalysed by long-chain-fatty-acid---CoA ligase: MANY_07620, MANY_08740, MANY_11720, fadD15, MANY_40220, MANY_54210.
Malonyl-CoA + Acetyl-CoA => Long-chain acyl-CoA. Acetyl-CoA + n Malonyl-CoA + n NADPH + n NADH + 2n H+ <=> Long-chain acyl-CoA + n CoA + n CO2 + n NADP+ + n NAD+ + n H2O (R12328, EC 2.3.1.-). Catalysed by fatty acid synthase, bacteria type: MANY_21770.

Other genes on the map:
acpM (MANY_19060): meromycolate extension acyl carrier protein [K02078]
MANY_51920: aminoacyl carrier protein [K02078]
MANY_54040: hypothetical protein [K02078]

Compounds on the reference map, across all species:
Acetyl-CoA; Malonyl-CoA; Palmitoyl-CoA; Acyl-[acyl-carrier protein]; Acyl-carrier protein; Hexadecanoic acid; Malonate; Long-chain fatty acid; 3-Oxoacyl-[acyl-carrier protein]; trans-2,3-Dehydroacyl-[acyl-carrier protein]; (9Z)-Octadecenoic acid; Oleoyl-[acyl-carrier protein]; Malonyl-[acyl-carrier protein]; (3R)-3-Hydroxyacyl-[acyl-carrier protein]; Octadecanoic acid; Decanoic acid; Dodecanoic acid; Long-chain acyl-CoA; Acetyl-[acyl-carrier protein]; Octadecanoyl-[acyl-carrier protein]; cis-Dec-3-enoyl-[acp]; But-2-enoyl-[acyl-carrier protein]; (3R)-3-Hydroxybutanoyl-[acyl-carrier protein]; (3R)-3-Hydroxydecanoyl-[acyl-carrier protein]; (3R)-3-Hydroxyoctanoyl-[acyl-carrier protein]; (3R)-3-Hydroxypalmitoyl-[acyl-carrier protein]; (3R)-3-Hydroxytetradecanoyl-[acyl-carrier protein]; Dodecanoyl-[acyl-carrier protein]; Acetoacetyl-[acp]; Butyryl-[acp]; 3-Oxohexanoyl-[acp]; (3R)-3-Hydroxyhexanoyl-[acyl-carrier protein]; trans-Hex-2-enoyl-[acp]; Hexanoyl-[acp]; 3-Oxooctanoyl-[acp]; trans-Oct-2-enoyl-[acp]; Octanoyl-[acp]; 3-Oxodecanoyl-[acp]; trans-Dec-2-enoyl-[acp]; Decanoyl-[acp]; 3-Oxododecanoyl-[acp]; (3R)-3-Hydroxydodecanoyl-[acyl-carrier protein]; trans-Dodec-2-enoyl-[acp]; 3-Oxotetradecanoyl-[acp]; trans-Tetradec-2-enoyl-[acp]; Tetradecanoyl-[acp]; 3-Oxohexadecanoyl-[acp]; trans-Hexadec-2-enoyl-[acp]; Hexadecanoyl-[acp]; Octanoic acid; Tetradecanoic acid; (9Z)-Hexadecenoic acid; 3-Oxostearoyl-[acp]; (3R)-3-Hydroxyoctadecanoyl-[acyl-carrier protein]; (2E)-Octadecenoyl-[acp]; Hexadecenoyl-[acyl-carrier protein]; Long-chain acyl-[acyl-carrier protein]; n-7 Unsaturated acyl-[acyl-carrier protein]

Modules complete in this genome:
beta-Oxidation, acyl-CoA synthesis (M00086)
Fatty acid biosynthesis, initiation (M00082)
Fatty acid biosynthesis, elongation (M00083)

Related pathways:
Citrate cycle (TCA cycle); Fatty acid degradation; beta-Alanine metabolism; Glycerolipid metabolism; Glycerophospholipid metabolism; Pyruvate metabolism; Lipoic acid metabolism
